Vitamin B6 metabolism in Cardiobacterium valvarum F0432
Subsystem of AGORA2 Cardiobacterium valvarum F0432, a genome-scale metabolic model of Cardiobacterium valvarum F0432, version 2.01. It holds 11 reactions and 6 genes.

- D-Erythrose 4-phosphate + Water + Nicotinamide adenine dinucleotide <=> 4-Phospho-D-erythronate + 2 proton + Nicotinamide adenine dinucleotide - reduced in the cytosol. Erythrose 4-phosphate dehydrogenase (EC 1.2.1.72), encoded by HMPREF9080_RS09435.
- Glyceraldehyde 3-phosphate + L-glutamine + D-ribulose 5-phosphate(2-) => L-glutamate + 3 Water + proton + hydrogenphosphate + Pyridoxal 5-phosphate in the cytosol. Pyridoxine biosynthesis glutamine amidotransferase (EC 2.4.2.-), no gene assigned.
- L-glutamate + 2-Oxo-3-hydroxy-4-phosphobutanoate <=> 2-Oxoglutarate + O-Phospho-4-hydroxy-L-threonine in the cytosol. O-Phospho-4-hydroxy-L-threonine:2-oxoglutarate aminotransferase (EC 2.6.1.52), encoded by HMPREF9080_RS02420.
- Water + O-Phospho-4-hydroxy-L-threonine => 4-Hydroxy-L-threonine + hydrogenphosphate in the cytosol. 4-Hydroxy-L-threonine synthase (EC 4.2.3.1), encoded by HMPREF9080_RS00345.
- Nicotinamide adenine dinucleotide + O-Phospho-4-hydroxy-L-threonine <=> 2-Amino-3-oxo-4-phosphonooxybutyrate + proton + Nicotinamide adenine dinucleotide - reduced in the cytosol. NAD-dependent threonine 4-phosphate dehydrogenase (EC 1.1.1.262), encoded by HMPREF9080_RS07370.
- ATP + Pyridoxamine => ADP + proton + Pyridoxamine 5-phosphate in the cytosol. Pyridoxamine Kinase (EC 2.7.1.35), encoded by HMPREF9080_RS02640.
- Water + O2 + Pyridoxamine 5-phosphate => Hydrogen peroxide + Ammonium + Pyridoxal 5-phosphate in the cytosol. Pyridoxamine 5-Phosphate Oxidase (EC 1.4.3.5), encoded by HMPREF9080_RS10160.
- ATP + Pyridoxal => ADP + proton + Pyridoxal 5-phosphate in the cytosol. Pyridoxal Kinase (EC 2.7.1.35), encoded by HMPREF9080_RS02640.
- ATP + Pyridoxine => ADP + proton + Pyridoxine 5-phosphate in the cytosol. Pyridoxine Kinase (EC 2.7.1.35), encoded by HMPREF9080_RS02640.
- O2 + Pyridoxine 5-phosphate => Hydrogen peroxide + Pyridoxal 5-phosphate in the cytosol. Pyridoxine 5-Phosphate Oxidase (EC 1.4.3.5), encoded by HMPREF9080_RS10160.
- Nicotinamide adenine dinucleotide + Pyridoxine 5-phosphate => proton + Nicotinamide adenine dinucleotide - reduced + Pyridoxal 5-phosphate in the cytosol. pyridoxine 5-phosphate oxidase (anaerboic (EC 1.4.3.5), no gene assigned.